AGORA2 Ruminococcus bromii ERR1022486: Citric acid cycle
Organism: Ruminococcus bromii ERR1022486
14 reactions and 6 genes.

1. aconitase (half-reaction A, Citrate hydro-lyase), EC 4.2.1.3
   Citrate <=> cis-Aconitate + H2O  (cytosol)
   Genes: unknown gene and ERR1022486.contigs.RAST.CDS.1408
   MetaNetX MNXR443

2. aconitase (half-reaction B, Isocitrate hydro-lyase), EC 4.2.1.3
   cis-Aconitate + H2O <=> Isocitrate  (cytosol)
   Genes: unknown gene and ERR1022486.contigs.RAST.CDS.1408
   MetaNetX MNXR30609

3. isocitrate dehydrogenase NAD, EC 1.1.1.41
   Isocitrate + NAD+ <=> 2-Oxoglutarate + CO2 + NADH  (cytosol)
   MetaNetX MNXR31728

4. isocitrate dehydrogenase (NADP), EC 1.1.1.42
   Isocitrate + NADP+ <=> 2-Oxoglutarate + CO2 + NADPH  (cytosol)

5. Oxaloacetate synthase, reversible, EC 2.3.3.1, 2.3.3.3, 4.1.3.7
   Citrate + CoA + H+ <=> Acetyl-CoA + H2O + Oxaloacetate  (cytosol)
   Genes: ERR1022486.contigs.RAST.CDS.2014 or ERR1022486.contigs.RAST.CDS.1670
   MetaNetX MNXR1298

6. Malate Dehydrogenase, EC 1.1.1.299, 1.1.1.37
   L-malate + NAD+ <=> H+ + NADH + Oxaloacetate  (cytosol)
   Rhea 21435; KEGG R00342; MetaNetX MNXR101439

7. phosphoenolpyruvate carboxykinase, EC 4.1.1.49
   ATP + Oxaloacetate <=> ADP + CO2 + Phosphoenolpyruvate  (cytosol)
   Genes: ERR1022486.contigs.RAST.CDS.618
   MetaNetX MNXR4383

8. succinate dehyrdogenase, EC 1.3.99.1
   FADH2 + Ubiquinone-8 <=> FAD + Ubiquinol-8  (cytosol)
   MetaNetX MNXR84240

9. fumarate reductase, EC 1.3.99.1
   Fumarate + Menaquinol 8 => Menaquinone 8 + Succinate  (cytosol)
   MetaNetX MNXR26704

10. succinate dehydrogenase, EC 1.3.5.2
   FAD + Succinate <=> FADH2 + Fumarate  (cytosol)
   MetaNetX MNXR82874

11. fumarate reductase, EC 1.3.99.1
   2-Demethylmenaquinol 8 + Fumarate => 2-Demethylmenaquinone 8 + Succinate  (cytosol)
   MetaNetX MNXR69006

12. succinate dehydrogenase (irreversible), EC 1.3.5.2
   Ubiquinone-8 + Succinate => Fumarate + Ubiquinol-8  (cytosol)
   MetaNetX MNXR69008

13. fumarate reductase, EC 1.3.99.1
   Fumarate + Ubiquinol-8 => Ubiquinone-8 + Succinate  (cytosol)

14. Fumarase, EC 4.2.1.2
   Fumarate + H2O <=> L-malate  (cytosol)
   Genes: ERR1022486.contigs.RAST.CDS.1142 or ERR1022486.contigs.RAST.CDS.1141
   Rhea 12463; KEGG R01082; MetaNetX MNXR99705

Genes: ERR1022486.contigs.RAST.CDS.1408, ERR1022486.contigs.RAST.CDS.1142, ERR1022486.contigs.RAST.CDS.1141, ERR1022486.contigs.RAST.CDS.2014, ERR1022486.contigs.RAST.CDS.1670, ERR1022486.contigs.RAST.CDS.618